Regulon: Thhalv10007882m.g targets
Species: Eutrema salsugineum
Database: PlantRegMap
Method: promoter scan with the factor's binding motif, no further support

Genes with the motif in their promoter (176):
Thhalv10025442m.g, Thhalv10012287m.g, Thhalv10009527m.g, Thhalv10013711m.g, Thhalv10001439m.g, Thhalv10017981m.g, Thhalv10025614m.g, Thhalv10014226m.g, Thhalv10023612m.g, Thhalv10010324m.g, Thhalv10020251m.g, Thhalv10025545m.g, Thhalv10018995m.g, Thhalv10004871m.g, Thhalv10022579m.g, Thhalv10003859m.g, Thhalv10003179m.g, Thhalv10001900m.g, Thhalv10015401m.g, Thhalv10013854m.g, Thhalv10009240m.g, Thhalv10006084m.g, Thhalv10001585m.g, Thhalv10000733m.g, Thhalv10022792m.g,
Thhalv10017728m.g, Thhalv10021732m.g, Thhalv10011404m.g, Thhalv10002968m.g, Thhalv10028870m.g, Thhalv10017626m.g, Thhalv10011883m.g, Thhalv10000990m.g, Thhalv10027032m.g, Thhalv10025720m.g, Thhalv10002714m.g, Thhalv10011568m.g, Thhalv10010334m.g, Thhalv10002713m.g, Thhalv10025966m.g, Thhalv10023845m.g, Thhalv10024784m.g, Thhalv10007394m.g, Thhalv10016608m.g, Thhalv10023878m.g, Thhalv10026646m.g, Thhalv10009510m.g, Thhalv10002061m.g, Thhalv10012370m.g, Thhalv10017972m.g,
Thhalv10020747m.g, Thhalv10004366m.g, Thhalv10009058m.g, Thhalv10010973m.g, Thhalv10004888m.g, Thhalv10002984m.g, Thhalv10020397m.g, Thhalv10014608m.g, Thhalv10003831m.g, Thhalv10024043m.g, Thhalv10026778m.g, Thhalv10022310m.g, Thhalv10019897m.g, Thhalv10024706m.g, Thhalv10017169m.g, Thhalv10002281m.g, Thhalv10005817m.g, Thhalv10001648m.g, Thhalv10014613m.g, Thhalv10022332m.g, Thhalv10017935m.g, Thhalv10014982m.g, Thhalv10018442m.g, Thhalv10017208m.g, Thhalv10013059m.g,
Thhalv10021753m.g, Thhalv10024189m.g, Thhalv10008359m.g, Thhalv10020920m.g, Thhalv10010534m.g, Thhalv10017749m.g, Thhalv10022048m.g, Thhalv10026788m.g, Thhalv10001095m.g, Thhalv10007478m.g, Thhalv10019862m.g, Thhalv10018346m.g, Thhalv10017248m.g, Thhalv10022334m.g, Thhalv10007589m.g, Thhalv10007432m.g, Thhalv10008032m.g, Thhalv10010972m.g, Thhalv10005060m.g, Thhalv10004742m.g, Thhalv10029361m.g, Thhalv10005444m.g, Thhalv10016411m.g, Thhalv10003574m.g, Thhalv10021287m.g,
Thhalv10025189m.g, Thhalv10027665m.g, Thhalv10018415m.g, Thhalv10014046m.g, Thhalv10001094m.g, Thhalv10022272m.g, Thhalv10018946m.g, Thhalv10013991m.g, Thhalv10006004m.g, Thhalv10026929m.g, Thhalv10000273m.g, Thhalv10018562m.g, Thhalv10025988m.g, Thhalv10024626m.g, Thhalv10021447m.g, Thhalv10016664m.g, Thhalv10011421m.g, Thhalv10023992m.g, Thhalv10019361m.g, Thhalv10007590m.g, Thhalv10014398m.g, Thhalv10015292m.g, Thhalv10006377m.g, Thhalv10026851m.g, Thhalv10001611m.g,
Thhalv10025841m.g, Thhalv10022610m.g, Thhalv10004232m.g, Thhalv10023839m.g, Thhalv10022979m.g, Thhalv10026051m.g, Thhalv10028988m.g, Thhalv10028156m.g, Thhalv10019146m.g, Thhalv10000662m.g, Thhalv10007460m.g, Thhalv10016231m.g, Thhalv10012030m.g, Thhalv10014219m.g, Thhalv10012987m.g, Thhalv10020494m.g, Thhalv10005988m.g, Thhalv10028308m.g, Thhalv10024678m.g, Thhalv10014346m.g, Thhalv10025557m.g, Thhalv10020062m.g, Thhalv10023991m.g, Thhalv10028789m.g, Thhalv10000988m.g,
Thhalv10027151m.g, Thhalv10011394m.g, Thhalv10001126m.g, Thhalv10007079m.g, Thhalv10021899m.g, Thhalv10009297m.g, Thhalv10015260m.g, Thhalv10014528m.g, Thhalv10005558m.g, Thhalv10019581m.g, Thhalv10012906m.g, Thhalv10009078m.g, Thhalv10028822m.g, Thhalv10008910m.g, Thhalv10028748m.g, Thhalv10027987m.g, Thhalv10009242m.g, Thhalv10023885m.g, Thhalv10029103m.g, Thhalv10024808m.g, Thhalv10007647m.g, Thhalv10003284m.g, Thhalv10012233m.g, Thhalv10007910m.g, Thhalv10007863m.g,
Thhalv10007999m.g
